Glycolate biosynthesis in Duganella guangzhouensis

Class: Organic acid metabolism. Proteins placed by automatic annotation (unreviewed entries).

Sub-pathway: glycolate from 2-phosphoglycolate
Step 1 of 1: phosphoglycolate phosphatase (EC 3.1.3.18). Genes: GJ699_31280 (A0A6I2L9R9)
  2-phosphoglycolate + H2O = glycolate + phosphate [RHEA:14369]
